Organism: Izhakiella capsodis. Proteins placed by automatic annotation (unreviewed entries).

Sub-pathway: D-glyceraldehyde 3-phosphate and acetaldehyde from 2-deoxy-alpha-D-ribose 1-phosphate
Step 2 of 2: deoxyribose-phosphate aldolase (EC 4.1.2.4). Genes: deoC (SAMN05216516_103188, A0A1I4WZC9)
  2-deoxy-D-ribose 5-phosphate = D-glyceraldehyde 3-phosphate + acetaldehyde [RHEA:12821]

Pathway: 2-deoxy-D-ribose 1-phosphate degradation (carbohydrate degradation) in Izhakiella capsodis.
